# Atrazine degradation - Bradyrhizobium canariense
KEGG pathway bcan00791
Organism: Bradyrhizobium canariense (Prokaryotes > Bacteria > Alphaproteobacteria > Bradyrhizobium)
Genes are placed on KEGG's reference pathway by orthology. The organism may not use every step.
Class: Metabolism > Xenobiotics biodegradation and metabolism

Reactions:
  Urea => CO2. Urea + H2O <=> CO2 + 2 Ammonia (R00131, EC 3.5.1.5). Catalysed by urease subunit alpha: ureC (BcanWSM471_06090); urease subunit beta: BcanWSM471_06080; urease subunit gamma: BcanWSM471_06075.
  Urea-1-carboxylate => CO2. Urea-1-carboxylate + H2O <=> 2 CO2 + 2 Ammonia (R00005, EC 3.5.1.54). Catalysed by allophanate hydrolase: atzF (BcanWSM471_25765), BcanWSM471_29180, atzF (BcanWSM471_35600).
  Urea => HCO3-. Urea + 2 H2O <=> HCO3- + 2 Ammonia (R13420, EC 3.5.1.5). Catalysed by urease subunit alpha: ureC; urease subunit beta: BcanWSM471_06080; urease subunit gamma: BcanWSM471_06075.
  Cyanuric acid => 1-Carboxybiuret. Cyanuric acid + H2O <=> 1-Carboxybiuret (R12332, EC 3.5.2.15). Catalysed by cyanuric acid amidohydrolase: BcanWSM471_31990.
  1-Carboxybiuret => Urea-1,3-dicarboxylate. 1-Carboxybiuret + H2O <=> Urea-1,3-dicarboxylate + Ammonia (R12333, EC 3.5.1.131). Catalysed by 1-carboxybiuret hydrolase: BcanWSM471_35620.
  Biuret => Urea-1-carboxylate. Biuret + H2O <=> Urea-1-carboxylate + Ammonia (R05563, EC 3.5.1.84). Catalysed by biuret amidohydrolase: BcanWSM471_12995, BcanWSM471_27250.
